Organism: Parvimonas micra. Proteins placed by automatic annotation (unreviewed entries).

Member: glycine hydroxymethyltransferase (EC 2.1.2.1). Genes: glyA (NW74_03360, A0A0B4S119)
  (6R)-5,10-methylene-5,6,7,8-tetrahydrofolate + glycine + H2O = (6S)-5,6,7,8-tetrahydrofolate + L-serine [RHEA:15481]
Member: formate--tetrahydrofolate ligase (EC 6.3.4.3). Genes: fhs (NW74_03175, A0A0B4S0S5)
  (6S)-5,6,7,8-tetrahydrofolate + formate + ATP = (6R)-10-formyltetrahydrofolate + ADP + phosphate [RHEA:20221]
Member: methylenetetrahydrofolate dehydrogenase (NADP(+)) (EC 1.5.1.5); methenyltetrahydrofolate cyclohydrolase (EC 3.5.4.9). Genes: folD (NW74_03185, A0A0B4S0Y6)
  (6R)-5,10-methylene-5,6,7,8-tetrahydrofolate + NADP(+) = (6R)-5,10-methenyltetrahydrofolate + NADPH [RHEA:22812]
  (6R)-5,10-methenyltetrahydrofolate + H2O = (6R)-10-formyltetrahydrofolate + H(+) [RHEA:23700]

Pathway: tetrahydrofolate interconversion (one-carbon metabolism) in Parvimonas micra.
